CDP-diacylglycerol biosynthesis in Pseudomonas protegens CHA0

Class: Phospholipid metabolism. Proteins placed by automatic annotation (unreviewed entries).

Sub-pathway: CDP-diacylglycerol from sn-glycerol 3-phosphate
Step 1 of 3: glycerol-3-phosphate 1-O-acyltransferase (EC 2.3.1.15). Genes: plsB (PFLCHA0_c11810, A0A2C9EH46)
  sn-glycerol 3-phosphate + an acyl-CoA = a 1-acyl-sn-glycero-3-phosphate + CoA [RHEA:15325]
Step 2 of 3: 1-acylglycerol-3-phosphate O-acyltransferase (EC 2.3.1.51). Genes: plsC (PFLCHA0_c18760, A0A2C9EJA0)
  a 1-acyl-sn-glycero-3-phosphate + an acyl-CoA = a 1,2-diacyl-sn-glycero-3-phosphate + CoA [RHEA:19709]
Step 3 of 3: phosphatidate cytidylyltransferase (EC 2.7.7.41). Genes: cdsA (PFLCHA0_c12010, A0A2C9EH62)
  a 1,2-diacyl-sn-glycero-3-phosphate + CTP + H(+) = a CDP-1,2-diacyl-sn-glycerol + diphosphate [RHEA:16229]
